Phospholipid metabolism in Schinkia azotoformans LMG 9581

Class: Lipid metabolism. Proteins placed by automatic annotation (unreviewed entries).

Member: acyl phosphate:glycerol-3-phosphate acyltransferase (EC 2.3.1.275). Genes: plsY (BAZO_02257, K6DL81)
  an acyl phosphate + sn-glycerol 3-phosphate = a 1-acyl-sn-glycero-3-phosphate + phosphate [RHEA:34075]
Member: phosphate acyltransferase (EC 2.3.1.274). Genes: plsX (BAZO_15939, K6D6Z1)
  a fatty acyl-[ACP] + phosphate = an acyl phosphate + holo-[ACP] [RHEA:42292]
